One subsystem of EMBL GEMs Paracoccus solventivorans DSM 6637, a genome-scale metabolic model of Paracoccus solventivorans DSM 6637: 10 reactions and 9 genes.
The model file names no subsystems; reactions are grouped by the subsystem or pathway that their identifiers have in BiGG, VMH, KEGG or MetaCyc, so a group may be only a fragment of its pathway.

reaction | equation | compartment | EC | gene rule | PMID
Alanine glyoxylate aminotransferase  irreversible | L-Alanine + Glyoxylate <=> Glycine + Pyruvate | cytosol | 2.6.1.44 | WP_073067930.1 | -
Glycine hydroxymethyltransferase, reversible | L-Serine + 5,6,7,8-Tetrahydrofolate <=> Glycine + H2O + 5,10-Methylenetetrahydrofolate | cytosol | 2.1.2.1 | WP_073062280.1 | -
Glycine C-acetyltransferase | Acetyl-CoA + Glycine <=> L-2-Amino-3-oxobutanoate + CoA | cytosol | 2.3.1.37 | - | -
D-serine dehydrogenase | NADP+ + D-Serine <=> 2-Aminomalonate semialdehyde + H+ + NADPH | cytosol | - | WP_073066545.1 | -
L-serine dehydrogenase | NADP+ + L-Serine <=> 2-Aminomalonate semialdehyde + H+ + NADPH | cytosol | 1.1.1.276 | WP_073066545.1 or WP_073067823.1 | -
Glycerate kinase | ATP + (R)-Glycerate => D-Glycerate 2-phosphate + ADP + H+ | cytosol | 2.7.1.31 | WP_073064487.1 | -
Phosphoglycerate dehydrogenase | 3-Phospho-D-glycerate + NAD+ => 3-Phosphohydroxypyruvate + H+ + NADH | cytosol | 1.1.1.95 | WP_073068015.1 | -
Phosphoserine transaminase | 3-Phosphohydroxypyruvate + L-Glutamate => 2-Oxoglutarate + O-Phospho-L-serine | cytosol | 2.6.1.52 | WP_073068013.1 | -
Phosphoserine phosphatase (L-serine) | H2O + O-Phospho-L-serine => Phosphate + L-Serine | cytosol | 3.1.3.3 | WP_073068011.1 | -
L-serine deaminase | L-Serine => Ammonium + Pyruvate | cytosol | 4.3.1.19 | WP_073064726.1 | -

Genes: WP_073067930.1, WP_073066545.1, WP_073062280.1, WP_073064487.1, WP_073067823.1, WP_073068015.1, WP_073068013.1, WP_073068011.1, WP_073064726.1

Subsystem: Glycine and Serine Metabolism